Metabolic network rhea_CAUVN of Caulobacter vibrioides (strain NA1000 / CB15N) (Caulobacter crescentus): one group of reactions.

- lipoyl synthase: 2 oxidized [2Fe-2S]-[ferredoxin] + [[Fe-S] cluster scaffold protein carrying a second [4Fe-4S](2+) cluster] + N(6)-octanoyl-L-lysyl-[protein] + 2 S-adenosyl-L-methionine <=> 2 reduced [2Fe-2S]-[ferredoxin] + N(6)-[(R)-dihydrolipoyl]-L-lysyl-[protein] + [[Fe-S] cluster scaffold protein] + 2 5'-deoxyadenosine + 2 hydrogen sulfide + 4 Fe(3+) + 2 L-methionine [generic compartment 1]. Genes: CCNA_01809
- biotin synthase: (4R,5S)-dethiobiotin + 2 reduced [2Fe-2S]-[ferredoxin] + (sulfur carrier)-SH + 2 S-adenosyl-L-methionine <=> 2 oxidized [2Fe-2S]-[ferredoxin] + (sulfur carrier)-H + 2 5'-deoxyadenosine + biotin + 2 L-methionine [generic compartment 1]. Genes: CCNA_03636
- thiazole synthase: [ThiS sulfur-carrier protein]-C-terminal Gly-Gly + 2-[(2R,5Z)-2-carboxy-4-methylthiazol-5(2H)-ylidene]ethyl phosphate + 2 H2O <=> [ThiS sulfur-carrier protein]-C-terminal-Gly-aminoethanethioate + 2-iminoacetate + 1-deoxy-D-xylulose 5-phosphate [generic compartment 1]. Genes: thiG

Group: Transferases: transferring sulfur-containing groups (EC 2.8)
